Chlorophyll biosynthesis in Roseiflexus castenholzii DSM 13941

Class: Porphyrin-containing compound metabolism. Proteins placed by automatic annotation (unreviewed entries).

Member: magnesium-protoporphyrin IX monomethyl ester (oxidative) cyclase (EC 1.14.13.81). Genes: acsF (Rcas_1541, A7NJG4)
  Mg-protoporphyrin IX 13-monomethyl ester + 3 NADPH + 3 O2 + 2 H(+) = 3,8-divinyl protochlorophyllide a + 3 NADP(+) + 5 H2O [RHEA:33235]
